c3a.2
Organism: Danio rerio

Receptors in cell-cell communication lists:
csmd2: listed by CellChatDB; COMPLEMENT signalling; secreted signaling; PMID 16234578
itgam+itgb2: listed by CellChatDB; COMPLEMENT signalling; secreted signaling; PMID 16234578
itgax+itgb2: listed by CellChatDB; COMPLEMENT signalling; secreted signaling; PMID 16234578